Acetoin degradation in Mariprofundus ferrooxydans PV-1

Class: Ketone degradation. Proteins placed by automatic annotation (unreviewed entries).

Other members. Genes: SPV1_12290 (Q0EVU6)
